Biotin metabolism - Labilithrix luteola
KEGG pathway llu00780
Organism: Labilithrix luteola (Prokaryotes > Bacteria > Myxococcota > Labilithrix)
Projected from a reference pathway through KEGG orthologs, so not all of it need apply to this organism.
Only part of this genome's gene assignments is listed here.
Class: Metabolism > Metabolism of cofactors and vitamins

Biotin biosynthesis, pimeloyl-ACP/CoA => biotin (module M00123, complete in this genome):
1) Pimeloyl-[acyl-carrier protein] => 8-Amino-7-oxononanoate. Pimeloyl-[acyl-carrier protein] + L-Alanine <=> 8-Amino-7-oxononanoate + Acyl-carrier protein + CO2 (R10124, EC 2.3.1.47). Catalysed by 8-amino-7-oxononanoate synthase: AKJ09_03436.
2) New starting compound: Pimeloyl-CoA => 8-Amino-7-oxononanoate. Pimeloyl-CoA + L-Alanine <=> 8-Amino-7-oxononanoate + CoA + CO2 (R03210, EC 2.3.1.47). Catalysed by 8-amino-7-oxononanoate synthase: AKJ09_03436.
3) 8-Amino-7-oxononanoate => 7,8-Diaminononanoate. S-Adenosyl-L-methionine + 8-Amino-7-oxononanoate <=> S-Adenosyl-4-methylthio-2-oxobutanoate + 7,8-Diaminononanoate (R03231, EC 2.6.1.62). Catalysed by adenosylmethionine---8-amino-7-oxononanoate aminotransferase: AKJ09_07055.
4) 7,8-Diaminononanoate => Dethiobiotin. ATP + 7,8-Diaminononanoate + CO2 <=> ADP + Orthophosphate + Dethiobiotin (R03182, EC 6.3.3.3). Catalysed by dethiobiotin synthetase: AKJ09_03437.
5) Dethiobiotin => Biotin. Dethiobiotin + Sulfur donor + 2 S-Adenosyl-L-methionine + 2 e- + 2 H+ <=> Biotin + 2 L-Methionine + 2 5'-Deoxyadenosine (R01078, EC 2.8.1.6). Catalysed by biotin synthase: AKJ09_08274.

Pimeloyl-ACP biosynthesis, BioC-BioH pathway, malonyl-ACP => pimeloyl-ACP (module M00572, partly present):
1) Malonyl-[acyl-carrier protein] => Malonyl-[acp] methyl ester. Reaction R09543.
2) Malonyl-[acp] methyl ester => 3-Ketoglutaryl-[acp] methyl ester. Malonyl-[acp] methyl ester + Malonyl-[acyl-carrier protein] <=> 3-Ketoglutaryl-[acp] methyl ester + CO2 + Acyl-carrier protein (R10115, EC 2.3.1.179, 2.3.1.41). Catalysed by 3-oxoacyl-[acyl-carrier-protein] synthase I: AKJ09_02470; 3-oxoacyl-[acyl-carrier-protein] synthase II: AKJ09_08434, AKJ09_08436, AKJ09_08893, AKJ09_10316, AKJ09_10666.
3) 3-Ketoglutaryl-[acp] methyl ester => 3-Hydroxyglutaryl-[acp] methyl ester. 3-Ketoglutaryl-[acp] methyl ester + NADPH + H+ <=> 3-Hydroxyglutaryl-[acp] methyl ester + NADP+ (R10116, EC 1.1.1.100). Catalysed by 3-oxoacyl-[acyl-carrier protein] reductase: AKJ09_01219, AKJ09_01359, AKJ09_01443, AKJ09_01841, AKJ09_01932, AKJ09_02185, AKJ09_04258, AKJ09_04925, AKJ09_07818, AKJ09_08645, AKJ09_09395, AKJ09_10314.
4) 3-Hydroxyglutaryl-[acp] methyl ester => Enoylglutaryl-[acp] methyl ester. 3-Hydroxyglutaryl-[acp] methyl ester <=> Enoylglutaryl-[acp] methyl ester + H2O (R10117, EC 4.2.1.59). Catalysed by 3-hydroxyacyl-[acyl-carrier-protein] dehydratase: AKJ09_02469, AKJ09_10893.
5) Enoylglutaryl-[acp] methyl ester => Glutaryl-[acp] methyl ester. Enoylglutaryl-[acp] methyl ester + NADPH + H+ <=> Glutaryl-[acp] methyl ester + NADP+ (R10118, EC 1.3.1.10). Catalysed by enoyl-[acyl-carrier protein] reductase I: AKJ09_05596.
6) Glutaryl-[acp] methyl ester => 3-Ketopimeloyl-[acp] methyl ester. Glutaryl-[acp] methyl ester + Malonyl-[acyl-carrier protein] <=> 3-Ketopimeloyl-[acp] methyl ester + CO2 + Acyl-carrier protein (R10119, EC 2.3.1.179, 2.3.1.41). Catalysed by 3-oxoacyl-[acyl-carrier-protein] synthase I: AKJ09_02470; 3-oxoacyl-[acyl-carrier-protein] synthase II: AKJ09_08434, AKJ09_08436, AKJ09_08893, AKJ09_10316, AKJ09_10666.
7) 3-Ketopimeloyl-[acp] methyl ester => 3-Hydroxypimeloyl-[acp] methyl ester. 3-Ketopimeloyl-[acp] methyl ester + NADPH + H+ <=> 3-Hydroxypimeloyl-[acp] methyl ester + NADP+ (R10120, EC 1.1.1.100). Catalysed by 3-oxoacyl-[acyl-carrier protein] reductase: AKJ09_01219, AKJ09_01359, AKJ09_01443, AKJ09_01841, AKJ09_01932, AKJ09_02185, AKJ09_04258, AKJ09_04925, AKJ09_07818, AKJ09_08645, AKJ09_09395, AKJ09_10314.
8) 3-Hydroxypimeloyl-[acp] methyl ester => Enoylpimeloyl-[acp] methyl ester. 3-Hydroxypimeloyl-[acp] methyl ester <=> Enoylpimeloyl-[acp] methyl ester + H2O (R10121, EC 4.2.1.59). Catalysed by 3-hydroxyacyl-[acyl-carrier-protein] dehydratase: AKJ09_02469, AKJ09_10893.
9) Enoylpimeloyl-[acp] methyl ester => Pimeloyl-[acyl-carrier protein] methyl ester. Enoylpimeloyl-[acp] methyl ester + NADPH + H+ <=> Pimeloyl-[acyl-carrier protein] methyl ester + NADP+ (R10122, EC 1.3.1.10). Catalysed by enoyl-[acyl-carrier protein] reductase I: AKJ09_05596.
10) Pimeloyl-[acyl-carrier protein] methyl ester => Pimeloyl-[acyl-carrier protein]. Reaction R09725.

Further reactions:
- 8-Amino-7-(carboxyamino)nonanoate => Dethiobiotin. 8-Amino-7-(carboxyamino)nonanoate + ATP <=> Dethiobiotin + ADP + Orthophosphate (R12934, EC 6.3.3.3). Catalysed by dethiobiotin synthetase: AKJ09_03437.
- Biotin => Biotinyl-5'-AMP. ATP + Biotin <=> Diphosphate + Biotinyl-5'-AMP (R01074, EC 6.3.4.15). Catalysed by BirA family transcriptional regulator, biotin operon repressor / biotin---[acetyl-CoA-carboxylase] ligase: AKJ09_06352.
- Biotinyl-5'-AMP => Holo-[carboxylase]. Biotinyl-5'-AMP + Apo-[carboxylase] <=> AMP + Holo-[carboxylase] (R05145, EC 6.3.4.15). Catalysed by BirA family transcriptional regulator, biotin operon repressor / biotin---[acetyl-CoA-carboxylase] ligase: AKJ09_06352.

Modules complete in this genome:
- Biotin biosynthesis, pimeloyl-ACP/CoA => biotin (M00123)
